Organism: Fistulifera solaris. Proteins placed by automatic annotation (unreviewed entries).

Sub-pathway: L-leucine from 3-methyl-2-oxobutanoate
Step 2 of 4: 3-isopropylmalate dehydratase (EC 4.2.1.33). Genes: FisN_6Lh385 (A0A1Z5JKQ7), FisN_6Hh385 (A0A1Z5K7H7)
  (2R,3S)-3-isopropylmalate = (2S)-2-isopropylmalate [RHEA:32287]
Step 3 of 4: 3-isopropylmalate dehydrogenase (EC 1.1.1.85). Genes: FisN_8Lh055 (A0A1Z5JD77), FisN_8Hh055 (A0A1Z5JJZ0)
  (2R,3S)-3-isopropylmalate + NAD(+) = 4-methyl-2-oxopentanoate + CO2 + NADH [RHEA:32271]

Not placed at a step:
Other members. Genes: FisN_8Lh211 (A0A1Z5JNF1), FisN_8Hh211 (A0A1Z5JY93)

Pathway: L-leucine biosynthesis (amino-acid biosynthesis) in Fistulifera solaris.
